# D-Amino acid metabolism - Methylacidiphilum caldifontis
KEGG pathway mcao00470
Organism: Methylacidiphilum caldifontis (Prokaryotes > Bacteria > Verrucomicrobiota > Methylacidiphilum)
Projected from a reference pathway through KEGG orthologs, so not all of it need apply to this organism.
Class: Metabolism > Metabolism of other amino acids

Reactions:
- D-Arginine => 5-Guanidino-2-oxopentanoate. D-Arginine + Acceptor + H2O <=> 5-Guanidino-2-oxopentanoate + Ammonia + Reduced acceptor (R11018, EC 1.4.99.6). Catalysed by D-arginine dehydrogenase: IT6_08480.
- L-Alanine <=> D-Alanine (R00401, EC 5.1.1.1). Catalysed by alanine racemase: alr (IT6_06760).
- D-Alanine => D-Alanyl-D-alanine. ATP + 2 D-Alanine <=> ADP + Orthophosphate + D-Alanyl-D-alanine (R01150, EC 6.3.2.4). Catalysed by D-alanine-D-alanine ligase: IT6_10350.
- D-Glutamine => D-Glutamate. D-Glutamine + H2O <=> D-Glutamate + Ammonia (R01579, EC 3.5.1.2). Catalysed by phosphoribosylformylglycinamidine synthase subunit PurQ / glutaminase: purQ (IT6_05890).
- D-Glutamate => UDP-N-acetylmuramoyl-L-alanyl-D-glutamate. ATP + UDP-N-acetylmuramoyl-L-alanine + D-Glutamate <=> ADP + Orthophosphate + UDP-N-acetylmuramoyl-L-alanyl-D-glutamate (R02783, EC 6.3.2.9). Catalysed by UDP-N-acetylmuramoylalanine--D-glutamate ligase: murD (IT6_05635).
- LL-2,6-Diaminoheptanedioate <=> meso-2,6-Diaminoheptanedioate (R02735, EC 5.1.1.7). Catalysed by diaminopimelate epimerase: IT6_04405.
- meso-2,6-Diaminoheptanedioate => L-Lysine. meso-2,6-Diaminoheptanedioate <=> L-Lysine + CO2 (R00451, EC 4.1.1.20). Catalysed by diaminopimelate decarboxylase: lysA (IT6_01335).
